# Cysteine and methionine metabolism - Paracoccus zhejiangensis
KEGG pathway pzh00270
Organism: Paracoccus zhejiangensis (Prokaryotes > Bacteria > Alphaproteobacteria > Paracoccus)
Genes are placed on KEGG's reference pathway by orthology. The organism may not use every step.
Class: Metabolism > Amino acid metabolism

Cysteine biosynthesis, serine => cysteine (module M00021, complete in this genome):
1. L-Serine <=> O-Acetyl-L-serine. L-Serine + Acetyl-CoA <=> O-Acetyl-L-serine + CoA (R00586, EC 2.3.1.30). Catalysed by serine O-acetyltransferase: cysE (CX676_02365).
2. O-Acetyl-L-serine + Hydrogen sulfide => L-Cysteine. O-Acetyl-L-serine + Hydrogen sulfide <=> L-Cysteine + Acetate (R00897, EC 2.5.1.47). Catalysed by cysteine synthase: CX676_05830.

Methionine biosynthesis, aspartate => homoserine => methionine (module M00017, partly present):
1. L-Aspartate => 4-Phospho-L-aspartate. ATP + L-Aspartate <=> ADP + 4-Phospho-L-aspartate (R00480, EC 2.7.2.4). Catalysed by aspartate kinase: CX676_15500.
2. 4-Phospho-L-aspartate => L-Aspartate 4-semialdehyde. L-Aspartate 4-semialdehyde + Orthophosphate + NADP+ <=> 4-Phospho-L-aspartate + NADPH + H+ (R02291, EC 1.2.1.11). Catalysed by aspartate-semialdehyde dehydrogenase: CX676_14155.
3. L-Aspartate 4-semialdehyde <=> L-Homoserine. L-Homoserine + NAD+ <=> L-Aspartate 4-semialdehyde + NADH + H+ (R01773, EC 1.1.1.3). Catalysed by homoserine dehydrogenase: CX676_02545. Alternatively: L-Homoserine + NADP+ <=> L-Aspartate 4-semialdehyde + NADPH + H+ (R01775, EC 1.1.1.3). Catalysed by homoserine dehydrogenase: CX676_02545.
4. L-Homoserine <=> O-Succinyl-L-homoserine. Succinyl-CoA + L-Homoserine <=> CoA + O-Succinyl-L-homoserine (R01777, EC 2.3.1.46). Catalysed by homoserine O-acetyltransferase/O-succinyltransferase: CX676_06985; homoserine O-succinyltransferase/O-acetyltransferase: CX676_04315.
5. O-Succinyl-L-homoserine => L-Cystathionine. Reaction R03260. No gene is listed for this step.
6. From the product of step 3: L-Homoserine => O-Phospho-L-homoserine. Reaction R01771. No gene is listed for this step.
7. O-Phospho-L-homoserine => L-Cystathionine. Reaction R13363. No gene is listed for this step.
8. L-Cystathionine => L-Homocysteine. L-Cystathionine + H2O <=> L-Homocysteine + Ammonia + Pyruvate (R01286, EC 4.4.1.13). Catalysed by cysteine-S-conjugate beta-lyase: CX676_11515.
9. L-Homocysteine => L-Methionine. 5-Methyltetrahydrofolate + L-Homocysteine <=> Tetrahydrofolate + L-Methionine (R00946, EC 2.1.1.13). Catalysed by 5-methyltetrahydrofolate--homocysteine methyltransferase: CX676_01450, CX676_07035.

Methionine degradation (module M00035, partly present):
1. L-Methionine => S-Adenosyl-L-methionine. Orthophosphate + Diphosphate + S-Adenosyl-L-methionine <=> ATP + L-Methionine + H2O (R00177, EC 2.5.1.6). Catalysed by S-adenosylmethionine synthetase: CX676_05775.
2. S-Adenosyl-L-methionine => S-Adenosyl-L-homocysteine. Reaction R04858. No gene is listed for this step.
3. S-Adenosyl-L-homocysteine => L-Homocysteine. S-Adenosyl-L-homocysteine + H2O <=> Adenosine + L-Homocysteine (R00192, EC 3.13.2.1). Catalysed by adenosylhomocysteinase: CX676_05770.
4. L-Serine + L-Homocysteine => L-Cystathionine. Reaction R01290. No gene is listed for this step.

Further reactions:
* 5'-Methylthioadenosine => 5-Methylthio-D-ribose. 5'-Methylthioadenosine + H2O <=> Adenine + 5-Methylthio-D-ribose (R01401, EC 3.2.2.9). Catalysed by adenosylhomocysteine nucleosidase: CX676_10605.
* 5'-Methylthioadenosine => S-Methyl-5-thio-D-ribose 1-phosphate. 5'-Methylthioadenosine + Orthophosphate <=> Adenine + S-Methyl-5-thio-D-ribose 1-phosphate (R01402, EC 2.4.2.28). Catalysed by purine-nucleoside/S-methyl-5'-thioadenosine phosphorylase / adenosine deaminase: CX676_06155.
* S-Adenosyl-L-homocysteine => S-Ribosyl-L-homocysteine. S-Adenosyl-L-homocysteine + H2O <=> S-Ribosyl-L-homocysteine + Adenine (R00194, EC 3.2.2.9). Catalysed by adenosylhomocysteine nucleosidase: CX676_10605.
* Methanethiol => L-Methionine. O-Acetyl-L-homoserine + Methanethiol <=> L-Methionine + Acetate (R00651, EC 2.5.1.49). Catalysed by O-acetylhomoserine (thiol)-lyase: CX676_06065.
* L-Homoserine => O-Acetyl-L-homoserine. Acetyl-CoA + L-Homoserine <=> CoA + O-Acetyl-L-homoserine (R01776, EC 2.3.1.31). Catalysed by homoserine O-acetyltransferase/O-succinyltransferase: CX676_06985; homoserine O-succinyltransferase/O-acetyltransferase: CX676_04315.
* O-Acetyl-L-homoserine => L-Homocysteine. O-Acetyl-L-homoserine + Hydrogen sulfide <=> L-Homocysteine + Acetate (R01287, EC 2.5.1.49). Catalysed by O-acetylhomoserine (thiol)-lyase: CX676_06065.
* O-Acetyl-L-homoserine => L-Homocysteine. O-Acetyl-L-homoserine + Thiosulfate + Thioredoxin + H+ <=> L-Homocysteine + Sulfite + Thioredoxin disulfide + Acetate (R02026). Catalysed by O-acetylhomoserine (thiol)-lyase: CX676_06065.
* 2-Oxobutanoate <=> (S)-2-Aminobutanoate. (S)-2-Aminobutanoate + 2-Oxoglutarate <=> 2-Oxobutanoate + L-Glutamate (R10991, EC 2.6.1.42). Catalysed by branched-chain amino acid aminotransferase: CX676_11270, CX676_12255.
* (S)-2-Aminobutanoate => gamma-L-Glutamyl-L-2-aminobutyrate. ATP + L-Glutamate + (S)-2-Aminobutanoate <=> ADP + Orthophosphate + gamma-L-Glutamyl-L-2-aminobutyrate (R10993, EC 6.3.2.2). Catalysed by glutamate---cysteine ligase: CX676_00610.
* O-Succinyl-L-homoserine => L-Homocysteine. O-Succinyl-L-homoserine + Hydrogen sulfide <=> L-Homocysteine + Succinate (R01288, EC 2.5.1.-). Catalysed by O-succinylhomoserine sulfhydrylase: metZ (CX676_00080).
* L-Cysteine <=> Pyruvate. L-Cysteine + H2O <=> Hydrogen sulfide + Pyruvate + Ammonia (R00782, EC 4.4.1.13). Catalysed by cysteine-S-conjugate beta-lyase: CX676_11515.
* 3-Sulfino-L-alanine => 3-Sulfinylpyruvate. 3-Sulfino-L-alanine + 2-Oxoglutarate <=> 3-Sulfinylpyruvate + L-Glutamate (R02619, EC 2.6.1.1). Catalysed by aspartate aminotransferase: CX676_01205; aspartate aminotransferase: CX676_16825.
* Mercaptopyruvate => Pyruvate. Mercaptopyruvate + Thioredoxin <=> Hydrogen sulfide + Pyruvate + Thioredoxin disulfide (R03105, EC 2.8.1.2). Catalysed by thiosulfate/3-mercaptopyruvate sulfurtransferase: CX676_16830.
* L-Cysteine <=> Mercaptopyruvate. L-Cysteine + 2-Oxoglutarate <=> Mercaptopyruvate + Glutamate (R00896, EC 2.6.1.1). Catalysed by aspartate aminotransferase: CX676_01205; aspartate aminotransferase: CX676_16825.
* L-Cysteate <=> 3-Sulfopyruvate. L-Cysteate + 2-Oxoglutarate <=> 3-Sulfopyruvate + L-Glutamate (R02433, EC 2.6.1.1). Catalysed by aspartate aminotransferase: CX676_01205; aspartate aminotransferase: CX676_16825.
* L-Cystine => Thiocysteine. L-Cystine + H2O <=> Pyruvate + Ammonia + Thiocysteine (R02408, EC 4.4.1.13). Catalysed by cysteine-S-conjugate beta-lyase: CX676_11515.
* L-Serine => Dehydroalanine. L-Serine <=> Dehydroalanine + H2O (R00590, EC 4.3.1.17). Catalysed by L-serine dehydratase: CX676_18285.
* O-Phospho-L-serine <=> 3-Phosphonooxypyruvate. O-Phospho-L-serine + 2-Oxoglutarate <=> 3-Phosphonooxypyruvate + L-Glutamate (R04173, EC 2.6.1.52). Catalysed by phosphoserine aminotransferase: CX676_15025.
* 3-Phosphonooxypyruvate <=> 3-Phospho-D-glycerate. 3-Phospho-D-glycerate + NAD+ <=> 3-Phosphonooxypyruvate + NADH + H+ (R01513, EC 1.1.1.95). Catalysed by D-3-phosphoglycerate dehydrogenase / 2-oxoglutarate reductase: CX676_15030.
* O-Phospho-L-serine => L-Cysteine. O-Phospho-L-serine + Hydrogen sulfide <=> L-Cysteine + Orthophosphate (R07274, EC 2.5.1.47). Catalysed by cysteine synthase: CX676_05830.
* L-Methionine S-oxide => L-Methionine. L-Methionine + Thioredoxin disulfide + H2O <=> L-Methionine S-oxide + Thioredoxin (R02025, EC 1.8.4.14). Catalysed by L-methionine (R)-S-oxide reductase: CX676_12835.
* (2R)-3-Sulfolactate <=> 3-Sulfopyruvate. (2R)-3-Sulfolactate + NAD+ <=> 3-Sulfopyruvate + NADH + H+ (R07136, EC 1.1.1.37). Catalysed by malate dehydrogenase: mdh (CX676_05545).

Modules complete in this genome:
* Cysteine biosynthesis, serine => cysteine (M00021)
